One subsystem of Gut microbiome atlas model msp_0623, a genome-scale metabolic model of Erysipelatoclostridium sp2 (metagenomic species pangenome msp_0623): 3 reactions.
The model file names no subsystems; reactions are grouped by the subsystem or pathway that their identifiers have in BiGG, VMH, KEGG or MetaCyc, so a group may be only a fragment of its pathway.

reaction | equation | compartment | EC | gene rule | PMID
Formate:NADP+ oxidoreductase | NADP + Formate → NADPH + CO2 | cytosol | 1.2.1.43 | - | -
ATP:D-fructose-6-phosphate 1-phosphotransferase | ATP + D-fructose-6-phosphate → ADP + D-fructose-1,6-bisphosphate | cytosol | 2.7.1.11 | - | -
D-Fructose-1,6-bisphosphate 1-phosphohydrolase | H2O + D-fructose-1,6-bisphosphate → Phosphate + H+ + D-fructose-6-phosphate | cytosol | 3.1.3.11 | - | -

Subsystem: Methane metabolism